EMBL GEMs Syntrophorhabdus aromaticivorans UI: Nucleotide Salvage Pathway
Organism: Syntrophorhabdus aromaticivorans UI
74 reactions and 41 genes.
The model file names no subsystems; reactions are grouped by the subsystem or pathway that their identifiers have in BiGG, VMH, KEGG or MetaCyc, so a group may be only a fragment of its pathway.

reaction | equation | compartment | EC | gene rule | PMID
ADD: Adenine deaminase | Adenine + H+ + H2O -> Hypoxanthine + Ammonium | cytosol | 3.5.4.2 | WP_028893548.1 or WP_028894072.1 or WP_028894159.1 | -
HXAND: Hypoxanthine dehydrogenase | H2O + Hypoxanthine + NAD+ -> H+ + NADH + Xanthine | cytosol | 1.17.1.4 | WP_038002448.1 or WP_051408916.1 or WP_051409136.1 | -
XAND: Xanthine dehydrogenase | H2O + NAD+ + Xanthine -> H+ + NADH + Urate | cytosol | 1.17.1.4 | WP_038002448.1 or WP_051408916.1 or WP_051409136.1 | -
XPPT: Xanthine phosphoribosyltransferase | 5-Phospho-alpha-D-ribose 1-diphosphate + Xanthine -> Diphosphate + Xanthosine 5'-phosphate | cytosol | 2.4.2.8 | WP_028895917.1 | -
NTD10: 5'-nucleotidase (XMP) | H2O + Xanthosine 5'-phosphate -> Phosphate + Xanthosine | cytosol | 3.1.3.5 | WP_051409166.1 or WP_051409222.1 | -
XTSNH: Xanthosine hydrolase | H2O + Xanthosine -> D-Ribose + Xanthine | cytosol | 3.2.2.1 | - | -
HXPRT: Hypoxanthine phosphoribosyltransferase (Hypoxanthine) | Hypoxanthine + 5-Phospho-alpha-D-ribose 1-diphosphate -> IMP + Diphosphate | cytosol | 2.4.2.8 | WP_028895917.1 | -
NTD11: 5'-nucleotidase (IMP) | H2O + IMP -> Inosine + Phosphate | cytosol | 3.1.3.5 | WP_051409166.1 or WP_051409222.1 | -
INSH: Inosine hydrolase | H2O + Inosine -> Hypoxanthine + D-Ribose | cytosol | 3.2.2.8 | - | -
PUNP6: Purine-nucleoside phosphorylase (Deoxyinosine) | Deoxyinosine + Phosphate <-> 2-Deoxy-D-ribose 1-phosphate + Hypoxanthine | cytosol | 2.4.2.4 | - | -
DURIPP: Deoxyuridine phosphorylase | Deoxyuridine + Phosphate <-> 2-Deoxy-D-ribose 1-phosphate + Uracil | cytosol | 2.4.2.4 | - | -
PUNP4: Purine-nucleoside phosphorylase (Deoxyguanosine) | Deoxyguanosine + Phosphate <-> 2-Deoxy-D-ribose 1-phosphate + Guanine | cytosol | 2.4.2.4 | - | -
GUAPRT: Guanine phosphoribosyltransferase | Guanine + 5-Phospho-alpha-D-ribose 1-diphosphate -> GMP + Diphosphate | cytosol | 2.4.2.8 | WP_028895917.1 | -
GK1: Guanylate kinase (GMP:ATP) | ATP + GMP <-> ADP + GDP | cytosol | 2.7.4.8 | WP_028894372.1 or WP_028895253.1 | -
NTD9: 5'-nucleotidase (GMP) | GMP + H2O -> Guanosine + Phosphate | cytosol | 3.1.3.5 | WP_051409166.1 or WP_051409222.1 | -
GSNK: Guanosine kinase | ATP + Guanosine -> ADP + GMP + H+ | cytosol | 2.7.1.73 | - | -
UPPRT: Uracil phosphoribosyltransferase | 5-Phospho-alpha-D-ribose 1-diphosphate + Uracil -> Diphosphate + UMP | cytosol | 2.4.2.9 | WP_028894491.1 | -
NTD2: 5'-nucleotidase (UMP) | H2O + UMP -> Phosphate + Uridine | cytosol | 3.1.3.5 | WP_051409108.1 or WP_051409166.1 or WP_051409222.1 | -
UMPK: UMP kinase | ATP + UMP <-> ADP + UDP | cytosol | 2.7.4.4 | WP_028894592.1 or WP_028895247.1 or WP_028895752.1 or WP_028895828.1 | -
ADK1: Adenylate kinase | AMP + ATP <-> 2 ADP | cytosol | 2.7.4.3 | WP_028893110.1 | -
ADK3: Adentylate kinase (GTP) | AMP + GTP <-> ADP + GDP | cytosol | 2.7.4.4 | WP_028893110.1 or WP_028894372.1 | -
ADPT: Adenine phosphoribosyltransferase | Adenine + 5-Phospho-alpha-D-ribose 1-diphosphate -> AMP + Diphosphate | cytosol | 2.4.2.8 | WP_028895917.1 | -
AP4AS: Ap4A synthetase | 2 ATP + H+ -> P1,P4-Bis(5'-adenosyl) tetraphosphate + Diphosphate | cytosol | 2.7.7 | WP_028894459.1 | -
AP4AH: Ap4A hydrolase | P1,P4-Bis(5'-adenosyl) tetraphosphate + H2O -> 2 ADP + 2 H+ | cytosol | 3.6.1.41 | - | -
ATPHs: ATP amine hydrolysis (spontaneous) | ATP + H+ + H2O -> ITP + Ammonium | cytosol | 3.5.4.18 | none (spontaneous) | -
ADK4: Adentylate kinase (ITP) | AMP + ITP <-> ADP + IDP | cytosol | - | WP_028893110.1 | -
NTPP9: Nucleoside triphosphate pyrophosphorylase (itp) | H2O + ITP -> H+ + IMP + Diphosphate | cytosol | 3.6.1.8 | WP_028893791.1 or WP_084218823.1 | -
CYTK1: Cytidylate kinase (CMP) | ATP + CMP <-> ADP + CDP | cytosol | 2.7.4.25 | WP_028895247.1 or WP_028895752.1 | -
RNDR3: Ribonucleoside-diphosphate reductase (CDP) | CDP + Reduced thioredoxin -> DCDP + H2O + Oxidized thioredoxin | cytosol | 1.17.4.1 | WP_028894298.1 or WP_028895147.1 | -
CYTK2: Cytidylate kinase (dCMP) | ATP + DCMP <-> ADP + DCDP | cytosol | 2.7.4.25 | WP_028895247.1 or WP_028895752.1 | -
DGUNC: Diguanylate cyclase | 2 GTP -> 2 Diphosphate + Cyclic diguanosine monophosphate | cytosol | - | WP_028893925.1 or WP_028894409.1 or WP_028894904.1 or WP_028895016.1 or WP_051408888.1 or WP_051408889.1 or WP_051409209.1 or WP_084218960.1 or WP_084219062.1 | -
GTPHs: GTP amine hydrolysis (spontaneous) | GTP + H+ + H2O -> Ammonium + XTP | cytosol | - | none (spontaneous) | -
NTPP11: Nucleoside triphosphate pyrophosphorylase (xtp) | H2O + XTP -> H+ + Diphosphate + Xanthosine 5'-phosphate | cytosol | 3.6.1.66 | WP_084218823.1 or WP_084218831.1 | -
LDGUNPD: Linear diguanylate phosphodiesterase | H2O + 5-Phosphoguanylyl(3->5)guanosine -> 2 GMP + H+ | cytosol | - | - | -
NNATr: Nicotinate-nucleotide adenylyltransferase | ATP + H+ + Nicotinate D-ribonucleotide <-> Deamino-NAD+ + Diphosphate | cytosol | 2.7.7.18 | WP_051409258.1 | -
NTD4: 5'-nucleotidase (CMP) | CMP + H2O -> Cytidine + Phosphate | cytosol | 3.1.3.91 | WP_051409166.1 or WP_051409222.1 | -
CYTDK1: ATP:cytidine 5'-phosphotransferase | ATP + Cytidine -> ADP + CMP + H+ | cytosol | 2.7.1.48 | - | -
NTD7: 5'-nucleotidase (AMP) | AMP + H2O -> Adenosine + Phosphate | cytosol | 3.1.3.5 | WP_051409166.1 or WP_051409222.1 | -
ADNK1: Adenosine kinase | Adenosine + ATP -> ADP + AMP + H+ | cytosol | 2.7.1.74 | WP_028893110.1 or WP_038002342.1 | -
NTPP2: Nucleoside triphosphate pyrophosphorylase (gtp) | GTP + H2O -> GMP + H+ + Diphosphate | cytosol | 3.6.1.8 | WP_028893791.1 | -
NTPP4: Nucleoside triphosphate pyrophosphorylase (ctp) | CTP + H2O -> CMP + H+ + Diphosphate | cytosol | 3.6.1.8 | WP_028893791.1 | -
NTPP6: Nucleoside triphosphate pyrophosphorylase (atp) | ATP + H2O -> AMP + H+ + Diphosphate | cytosol | 3.6.1.8 | WP_028893791.1 | -
PYK2: Pyruvate kinase(2) | H+ + Phosphoenolpyruvate + UDP -> Pyruvate + UTP | cytosol | 2.7.1.40 | - | -
NTPP8: Nucleoside triphosphate pyrophosphorylase (utp) | H2O + UTP -> H+ + Diphosphate + UMP | cytosol | 3.6.1.8 | WP_028893791.1 | -
RNTR4: Ribonucleoside triphosphate reductase  UTP | Reduced thioredoxin + UTP -> DUTP + H2O + Oxidized thioredoxin | cytosol | 1.17.4.2 | WP_051408924.1 | -
DUTPDP: DUTP diphosphatase | DUTP + H2O -> DUMP + H+ + Diphosphate | cytosol | 3.6.1.23 | WP_028893791.1 or WP_051409111.1 | -
NTD1: 5'-nucleotidase (dUMP) | DUMP + H2O -> Deoxyuridine + Phosphate | cytosol | 3.1.3.89 | WP_051409108.1 or WP_051409166.1 or WP_051409222.1 | -
DURIK1: Deoxyuridine kinase (ATP:Deoxyuridine) | ATP + Deoxyuridine -> ADP + DUMP + H+ | cytosol | 2.7.1.21 | - | -
TMDS: Thymidylate synthase | DUMP + 5,10-Methylenetetrahydrofolate -> 7,8-Dihydrofolate + DTMP | cytosol | 2.1.1.45 | WP_028893325.1 | -
DTMPK: DTMP kinase | ATP + DTMP <-> ADP + DTDP | cytosol | 2.7.4.9 | WP_028894635.1 | -
NDPK4: Nucleoside-diphosphate kinase (ATP:dTDP) | ATP + DTDP <-> ADP + DTTP | cytosol | 2.7.4.6 | - | -
NTPP7: Nucleoside triphosphate pyrophosphorylase (dttp) | DTTP + H2O -> DTMP + H+ + Diphosphate | cytosol | 3.6.1.19 | WP_028893791.1 | -
NTD5: 5'-nucleotidase (dTMP) | DTMP + H2O -> Phosphate + Thymidine | cytosol | 3.1.3.89 | WP_051409108.1 or WP_051409166.1 or WP_051409222.1 | -
TMDK1: Thymidine kinase (ATP:thymidine) | ATP + Thymidine -> ADP + DTMP + H+ | cytosol | 2.7.1.21 | - | -
URIDK2r: Uridylate kinase (dUMP) | ATP + DUMP <-> ADP + DUDP | cytosol | 2.7.4.9 | WP_028895247.1 or WP_028895828.1 | -
PYK3: Pyruvate kinase(3) | GDP + H+ + Phosphoenolpyruvate -> GTP + Pyruvate | cytosol | 2.7.1.40 | - | -
RNDR1: Ribonucleoside-diphosphate reductase (ADP) | ADP + Reduced thioredoxin -> DADP + H2O + Oxidized thioredoxin | cytosol | 1.17.4.1 | WP_028894298.1 or WP_028895147.1 | -
DADK: Deoxyadenylate kinase | ATP + DAMP <-> ADP + DADP | cytosol | 2.7.4.3 | WP_028893110.1 or WP_084219173.1 | -
RNDR2: Ribonucleoside-diphosphate reductase (GDP) | GDP + Reduced thioredoxin -> DGDP + H2O + Oxidized thioredoxin | cytosol | 1.17.4.1 | WP_028894298.1 or WP_028895147.1 | -
DGK1: Deoxyguanylate kinase (dGMP:ATP) | ATP + DGMP <-> ADP + DGDP | cytosol | 2.7.4.8 | WP_028894372.1 or WP_028895253.1 | -
RNDR4: Ribonucleoside-diphosphate reductase (UDP) | Reduced thioredoxin + UDP -> DUDP + H2O + Oxidized thioredoxin | cytosol | 1.17.4.1 | WP_028894298.1 or WP_028895147.1 | -
RNTR1: Ribonucleoside triphosphate reductase  ATP | ATP + Reduced thioredoxin -> DATP + H2O + Oxidized thioredoxin | cytosol | 1.17.4.2 | WP_051408924.1 | -
DATPHs: DATP amine hydrolysis (spontaneous) | DATP + H+ + H2O -> DITP + Ammonium | cytosol | - | none (spontaneous) | -
NTPP10: Nucleoside triphosphate pyrophosphorylase (ditp) | DITP + H2O -> DIMP + H+ + Diphosphate | cytosol | 3.6.1.66 | WP_028893791.1 or WP_084218823.1 or WP_084218831.1 | -
NTD12: 5'-nucleotidase (dIMP) | DIMP + H2O -> Deoxyinosine + Phosphate | cytosol | - | WP_051409222.1 | -
NTPP5: Nucleoside triphosphate pyrophosphorylase (datp) | DATP + H2O -> DAMP + H+ + Diphosphate | cytosol | 3.6.1.19 | WP_028893791.1 | -
NTD6: 5'-nucleotidase (dAMP) | DAMP + H2O -> Deoxyadenosine + Phosphate | cytosol | 3.1.3.89 | WP_051409166.1 or WP_051409222.1 | -
RNTR2: Ribonucleoside triphosphate reductase  GTP | GTP + Reduced thioredoxin -> DGTP + H2O + Oxidized thioredoxin | cytosol | 1.17.4.2 | WP_051408924.1 | -
NTPP1: Nucleoside triphosphate pyrophosphorylase (dgtp) | DGTP + H2O -> DGMP + H+ + Diphosphate | cytosol | 3.6.1.19 | WP_028893791.1 | -
NTD8: 5'-nucleotidase (dGMP) | DGMP + H2O -> Deoxyguanosine + Phosphate | cytosol | 3.1.3.89 | WP_051409166.1 or WP_051409222.1 | -
NTPTP1: Nucleoside triphosphate tripolyhydrolase | DGTP + H2O -> Deoxyguanosine + Inorganic triphosphate | cytosol | 3.1.5.1 | WP_028893724.1 | -
RNTR3: Ribonucleoside triphosphate reductase  CTP | CTP + Reduced thioredoxin -> DCTP + H2O + Oxidized thioredoxin | cytosol | 1.17.4.2 | WP_051408924.1 | -
NTPP3: Nucleoside triphosphate pyrophosphorylase (dctp) | DCTP + H2O -> DCMP + H+ + Diphosphate | cytosol | 3.6.1.65 | WP_028893791.1 | -
NTD3: 5'-nucleotidase (dCMP) | DCMP + H2O -> Deoxycytidine + Phosphate | cytosol | 3.1.3.89 | WP_051409166.1 or WP_051409222.1 | -